Cysteine biosynthesis in Acetoanaerobium sticklandii DSM 519

Genome GCF_000196455.1 (Clostridia); 2 of 8 orthologous groups present.

- CysE, Serine acetyltransferase (COG1045; EC 2.3.1.30): CLOST_RS11270 (WP_013362451.1, 191 aa)
- CysK, Cysteine synthase (COG0031; EC 2.5.1.47): CLOST_RS06620 (WP_013361505.1, 469 aa), CLOST_RS11275 (WP_013362452.1, 304 aa)
Not found in this genome: CysN (COG2895), MET3 (COG2046), CysC (COG0529), CysH (COG0175), CysJ (COG0369), CysI (COG0155)
